A KEGG organism pathway
Organism: Corylus avellana (European hazelnut) (Eukaryotes > Plants > Eudicots > Birch family)
Derived from the reference map by orthology, which does not show that the pathway is active here.

[Genes]
- 132178937: uncharacterized protein LOC132178937 [K01190; EC 3.2.1.23]
- BGAL17 (132186570): beta-galactosidase 17 isoform X1 [K12309; EC 3.2.1.23]
- HEXO3 (132165373): beta-hexosaminidase 3 [K12373; EC 3.2.1.52]
- HEXO2 (132167497): beta-hexosaminidase 2 [K12373; EC 3.2.1.52]
- HEXO1 (132186731): beta-hexosaminidase 1 [K12373; EC 3.2.1.52]
- 132180469: alpha-mannosidase At3g26720-like [K01191; EC 3.2.1.24]
- 132180756: alpha-mannosidase At3g26720-like [K01191; EC 3.2.1.24]
- 132170554: alpha-mannosidase [K01191; EC 3.2.1.24]
- 132182254: probable alpha-mannosidase At5g13980 [K01191; EC 3.2.1.24]
- 132173075: probable alpha-mannosidase At5g66150 [K01191; EC 3.2.1.24]
- 132175458: probable alpha-mannosidase At5g13980 [K01191; EC 3.2.1.24]
- ENGASE85A (132186668): cytosolic endo-beta-N-acetylglucosaminidase 1 [K01227; EC 3.2.1.96]
- FUC1 (132164756): alpha-L-fucosidase 1 [K01206; EC 3.2.1.51]
- 132182399: alpha-L-fucosidase 1-like [K01206; EC 3.2.1.51]
- 132179637: alpha-L-fucosidase 2-like [K15923; EC 3.2.1.51]
- 132179638: alpha-L-fucosidase 2-like isoform X1 [K15923; EC 3.2.1.51]
- 132190290: probable isoaspartyl peptidase/L-asparaginase 3 [K01444; EC 3.5.1.26]
- 132176955: uncharacterized protein LOC132176955 [K17108; EC 3.2.1.45]
- 132178805: uncharacterized protein LOC132178805 isoform X1 [K17108; EC 3.2.1.45]
- 132180902: uncharacterized protein LOC132180902 [K17108; EC 3.2.1.45]

This pathway is Other glycan degradation - Corylus avellana (European hazelnut).
KEGG pathway cave00511
Class: Metabolism > Glycan biosynthesis and metabolism
